Heparan sulfate biosynthesis in Nothocercus nigrocapillus

Class: Glycan metabolism. Proteins placed by automatic annotation (unreviewed entries).

Member: [heparan sulfate]-glucosamine N-sulfotransferase (EC 2.8.2.8). Genes: Ndst1 (NOTNIG_R12976, A0A851SXB3)
  alpha-D-glucosaminyl-[heparan sulfate](n) + 3'-phosphoadenylyl sulfate = N-sulfo-alpha-D-glucosaminyl-[heparan sulfate](n) + adenosine 3',5'-bisphosphate + 2 H(+) [RHEA:21980]
Member: protein xylosyltransferase (EC 2.4.2.26). Genes: Xylt1 (NOTNIG_R07336, A0A851SRZ8), Xylt2 (NOTNIG_R02144, A0A851TCF9)
  L-seryl-[protein] + UDP-alpha-D-xylose = 3-O-(beta-D-xylosyl)-L-seryl-[protein] + UDP + H(+) [RHEA:50192]
Other members. Genes: Ndst2 (NOTNIG_R02000, A0A851T2A2), Ndst4 (NOTNIG_R09421, A0A851TAY8)
